MapMan bin: Protein biosynthesis > aminoacyl-tRNA synthetase activities > proline-tRNA ligase
Species: Chenopodium quinoa
Database: MapMan bin assignment (PLAZA 5.0)
Identifier: 17.2.17
Parent bin: Protein biosynthesis > aminoacyl-tRNA synthetase activities

Genes assigned to this bin (5):
AUR62012943 AUR62040861 LOC110692508 LOC110722383 LOC110727332
